A KEGG organism pathway
Organism: Oreochromis aureus (blue tilapia) (Eukaryotes > Animals > Fishes > other Teleostei)
Derived from the reference map by orthology, which does not show that the pathway is active here.

[Reaction sequence 1]
(1) 3-Phospho-D-glycerate <=> 3-Phosphonooxypyruvate. 3-Phospho-D-glycerate + NAD+ <=> 3-Phosphonooxypyruvate + NADH + H+ (R01513, EC 1.1.1.95). Catalysed by D-3-phosphoglycerate dehydrogenase / 2-oxoglutarate reductase: phgdh (116322974).
(2) 3-Phosphonooxypyruvate <=> O-Phospho-L-serine. O-Phospho-L-serine + 2-Oxoglutarate <=> 3-Phosphonooxypyruvate + L-Glutamate (R04173, EC 2.6.1.52). Catalysed by phosphoserine aminotransferase: psat1 (116312310).
(3) O-Phospho-L-serine => L-Serine. O-Phospho-L-serine + H2O <=> L-Serine + Orthophosphate (R00582, EC 3.1.3.3). Catalysed by phosphoserine phosphatase: psph (116314711).

[Reaction sequence 2]
(1) Choline => Betaine aldehyde. Choline + Acceptor <=> Betaine aldehyde + Reduced acceptor (R01025, EC 1.1.99.1). Catalysed by choline dehydrogenase: chdh (116324675).
(2) Betaine aldehyde => Betaine. Betaine aldehyde + NAD+ + H2O <=> Betaine + NADH + 2 H+ (R02565, EC 1.2.1.8). Catalysed by aldehyde dehydrogenase family 7 member A1: aldh7a1 (116324600). Alternatively: Betaine aldehyde + NADP+ + H2O <=> Betaine + NADPH + 2 H+ (R02566, EC 1.2.1.8). Catalysed by aldehyde dehydrogenase family 7 member A1: aldh7a1.

[Reaction sequence 3]
(1) Glycine + Lipoylprotein <=> [Protein]-S8-aminomethyldihydrolipoyllysine + CO2 (R03425, EC 1.4.4.2). Catalysed by glycine cleavage system P protein (glycine dehydrogenase): gldc (116312305).
(2) [Protein]-S8-aminomethyldihydrolipoyllysine + Tetrahydrofolate <=> Dihydrolipoylprotein + 5,10-Methylenetetrahydrofolate + Ammonia (R04125, EC 2.1.2.10). Catalysed by glycine cleavage system T protein (aminomethyltransferase): amt (116324680).
(3) Dihydrolipoylprotein => Lipoylprotein. Dihydrolipoylprotein + NAD+ <=> Lipoylprotein + NADH + H+ (R03815, EC 1.8.1.4). Catalysed by dihydrolipoyl dehydrogenase: dldh (116325249).
(4) From the substrate of step 2: Glycine + Tetrahydrofolate => Ammonia + 5,10-Methylenetetrahydrofolate. Glycine + Tetrahydrofolate + NAD+ <=> 5,10-Methylenetetrahydrofolate + Ammonia + CO2 + NADH + H+ (R01221, EC 1.4.1.27). Catalysed by glycine cleavage system P protein (glycine dehydrogenase): gldc; dihydrolipoyl dehydrogenase: dldh; glycine cleavage system T protein (aminomethyltransferase): amt; glycine cleavage system H protein: gcshb (116311845), 116318320.

[Reaction sequence 4]
(1) Betaine => N,N-Dimethylglycine. Betaine + L-Homocysteine <=> N,N-Dimethylglycine + L-Methionine (R02821, EC 2.1.1.5). Catalysed by betaine-homocysteine S-methyltransferase: 116315584, 116328388, 116328389.
(2) N,N-Dimethylglycine => Sarcosine. N,N-Dimethylglycine + Tetrahydrofolate + Electron-transferring flavoprotein <=> Sarcosine + 5,10-Methylenetetrahydrofolate + Reduced electron-transferring flavoprotein (R01565, EC 1.5.8.4). Catalysed by dimethylglycine dehydrogenase: dmgdh (116315576).
(3) Sarcosine => Glycine. Sarcosine + Tetrahydrofolate + Electron-transferring flavoprotein <=> Glycine + 5,10-Methylenetetrahydrofolate + Reduced electron-transferring flavoprotein (R00611, EC 1.5.8.3). Catalysed by sarcosine dehydrogenase: sardh (116335193).

[Reaction sequence 5]
(1) L-Serine + L-Homocysteine => L-Cystathionine. L-Serine + L-Homocysteine <=> L-Cystathionine + H2O (R01290, EC 4.2.1.22). Catalysed by cystathionine beta-synthase: cbsb (116316021), 116318484.
(2) L-Cystathionine <=> L-Cysteine. L-Cystathionine + H2O <=> L-Cysteine + Ammonia + 2-Oxobutanoate (R01001, EC 4.4.1.1). Catalysed by cystathionine gamma-lyase: cth (116334662).

[Reaction sequence 6]
(1) L-Arginine => Guanidinoacetate. L-Arginine + Glycine <=> L-Ornithine + Guanidinoacetate (R00565, EC 2.1.4.1). Catalysed by glycine amidinotransferase: gatm (116311662).
(2) Guanidinoacetate => Creatine. S-Adenosyl-L-methionine + Guanidinoacetate <=> S-Adenosyl-L-homocysteine + Creatine (R01883, EC 2.1.1.2). Catalysed by guanidinoacetate N-methyltransferase: gamt (116318306).
(3) Creatine => Phosphocreatine. ATP + Creatine <=> ADP + Phosphocreatine (R01881, EC 2.7.3.2). Catalysed by creatine kinase: 116313950, 116328391, ckba (116331046), 116332500, ckmt2a (116333636); creatine kinase M-type: ckma (116319240), ckmb (116320370), zgc:172076 (116326584).
(4) Phosphocreatine => Creatinine. Phosphocreatine <=> Creatinine + Orthophosphate (R07420). Non-enzymatic.

[Reaction sequence 7 (genes listed for only part of it)]
(1) Betaine => N,N-Dimethylglycine. Reaction R13016. No gene is listed for this step.
(2) N,N-Dimethylglycine => Sarcosine. Reaction R01565 (dmgdh), as in step 2 of reaction sequence 4.
(3) Sarcosine => Glycine. Sarcosine + H2O + Oxygen <=> Glycine + Formaldehyde + Hydrogen peroxide (R00610, EC 1.5.3.1). Catalysed by sarcosine oxidase / L-pipecolate oxidase: pipox (116334368).
(4) Glycine <=> L-Serine. 5,10-Methylenetetrahydrofolate + Glycine + H2O <=> Tetrahydrofolate + L-Serine (R00945, EC 2.1.2.1). Catalysed by glycine hydroxymethyltransferase: 116319001, shmt2 (116320739), 116320766, shmt1 (116327821).
(5) L-Serine => Pyruvate. L-Serine <=> Pyruvate + Ammonia (R00220, EC 4.3.1.17, 4.3.1.19). Catalysed by threonine dehydratase: 116318514, 120443235; L-serine/L-threonine ammonia-lyase: sdsl (116311058), 116323077.

[Further reactions]
  L-Threonine <=> Glycine. L-Threonine <=> Glycine + Acetaldehyde (R00751, EC 4.1.2.48). Catalysed by threonine aldolase: tha1 (116322702).
  Glycine => Glyoxylate. Glycine + H2O + Oxygen <=> Glyoxylate + Ammonia + Hydrogen peroxide (R00366, EC 1.4.3.3). Catalysed by D-amino-acid oxidase: 116332486.
  Glycine <=> Sarcosine. S-Adenosyl-L-methionine + Glycine <=> S-Adenosyl-L-homocysteine + Sarcosine (R00367, EC 2.1.1.20). Catalysed by glycine N-methyltransferase: gnmt (116311098).
  Glycine <=> L-2-Amino-3-oxobutanoic acid. Acetyl-CoA + Glycine <=> CoA + L-2-Amino-3-oxobutanoic acid (R00371, EC 2.3.1.29). Catalysed by glycine C-acetyltransferase: gcat (116326915).
  Aminoacetone => Methylglyoxal. Aminoacetone + H2O + Oxygen <=> Methylglyoxal + Ammonia + Hydrogen peroxide (R02529, EC 1.4.3.21, 1.4.3.4). Catalysed by monoamine oxidase: si:ch211-127i16.2 (116319666), 116324645; primary-amine oxidase: aoc2 (116335599).
  Glycine <=> Glyoxylate. Glycine + 2-Oxoglutarate <=> Glyoxylate + L-Glutamate (R00372, EC 2.6.1.44). Catalysed by alanine-glyoxylate transaminase / (R)-3-amino-2-methylpropionate-pyruvate transaminase: 116331688; alanine-glyoxylate transaminase / serine-glyoxylate transaminase / serine-pyruvate transaminase: agxta (116312962), agxtb (116316953).
  Glycine => 5-Aminolevulinate. Succinyl-CoA + Glycine <=> 5-Aminolevulinate + CoA + CO2 (R00830, EC 2.3.1.37). Catalysed by 5-aminolevulinate synthase: alas2 (116309709), 116313653.
  Glycine <=> L-Allothreonine. L-Allothreonine <=> Glycine + Acetaldehyde (R06171, EC 4.1.2.48). Catalysed by threonine aldolase: tha1.
  L-Threonine => 2-Oxobutanoate. L-Threonine <=> 2-Oxobutanoate + Ammonia (R00996, EC 4.3.1.19). Catalysed by threonine dehydratase: 116318514, 120443235; L-serine/L-threonine ammonia-lyase: sdsl, 116323077.
  L-Threonine => L-2-Amino-3-oxobutanoic acid. L-Threonine + NAD+ <=> L-2-Amino-3-oxobutanoic acid + NADH + H+ (R01465, EC 1.1.1.103). Catalysed by threonine 3-dehydrogenase: tdh2 (116311051), tdh (116314077), 116334396.
  L-Serine <=> Hydroxypyruvate. L-Serine + Pyruvate <=> Hydroxypyruvate + L-Alanine (R00585, EC 2.6.1.51). Catalysed by alanine-glyoxylate transaminase / serine-glyoxylate transaminase / serine-pyruvate transaminase: agxta, agxtb.
  L-Serine <=> Glycine. L-Serine + Glyoxylate <=> Hydroxypyruvate + Glycine (R00588, EC 2.6.1.45). Catalysed by alanine-glyoxylate transaminase / serine-glyoxylate transaminase / serine-pyruvate transaminase: agxta, agxtb.
  D-Serine <=> Pyruvate. D-Serine <=> Pyruvate + Ammonia (R00221, EC 4.3.1.18). Catalysed by D-serine ammonia-lyase: zgc:162816 (116332945).
  L-Serine => L-Cysteine. L-Serine + Hydrogen sulfide <=> L-Cysteine + H2O (R00891, EC 4.2.1.22). Catalysed by cystathionine beta-synthase: cbsb, 116318484.
  D-Glycerate <=> Hydroxypyruvate. D-Glycerate + NAD+ <=> Hydroxypyruvate + NADH + H+ (R01388, EC 1.1.1.81). Catalysed by glyoxylate/hydroxypyruvate reductase: grhpra (116324117), grhprb (116325992).
  D-Glycerate <=> Hydroxypyruvate. D-Glycerate + NADP+ <=> Hydroxypyruvate + NADPH + H+ (R01392, EC 1.1.1.79, 1.1.1.81). Catalysed by glyoxylate/hydroxypyruvate reductase: grhpra, grhprb.
  D-Glycerate => 2-Phospho-D-glycerate. D-Glycerate + ATP <=> 2-Phospho-D-glycerate + ADP (R08572, EC 2.7.1.165). Catalysed by glycerate 2-kinase: glyctk (116334253).
  2-Phospho-D-glycerate <=> 3-Phospho-D-glycerate (R01518, EC 5.4.2.11). Catalysed by 2,3-bisphosphoglycerate-dependent phosphoglycerate mutase: pgam1b (116315439), 116316638, pgam2 (116316894); bisphosphoglycerate/phosphoglycerate mutase: bpgm (116332722).

The pathway described above: Glycine, serine and threonine metabolism - Oreochromis aureus (blue tilapia)
KEGG pathway oau00260
Class: Metabolism > Amino acid metabolism

[Modules complete in this genome]
  Serine biosynthesis, glycerate-3P => serine (M00020)
  Cysteine biosynthesis, homocysteine + serine => cysteine (M00338)
  Creatine pathway (M00047)
  Betaine biosynthesis, choline => betaine (M00555)
  Glycine cleavage system (M00621)
  Betaine metabolism, animals, betaine => glycine (M00974)
